MapMan bin: Enzyme classification > EC_6 ligases > EC_6.1 ligase forming carbon-oxygen bond
Species: Tripterygium wilfordii
Database: MapMan bin assignment (PLAZA 5.0)
Identifier: 50.6.1
Parent bin: Enzyme classification > EC_6 ligases

Genes assigned to this bin (1):
- TWI56G0090
